UDP-N-acetyl-alpha-D-glucosamine biosynthesis in Roseobacter ponti

Class: Nucleotide-sugar biosynthesis. Proteins placed by automatic annotation (unreviewed entries).

Sub-pathway: UDP-N-acetyl-alpha-D-glucosamine from N-acetyl-alpha-D-glucosamine 1-phosphate
Step 1 of 1: UDP-N-acetylglucosamine diphosphorylase (EC 2.7.7.23); glucosamine-1-phosphate N-acetyltransferase (EC 2.3.1.157). Genes: glmU (G3256_06515, A0A858SSZ8)
  N-acetyl-alpha-D-glucosamine 1-phosphate + UTP + H(+) = UDP-N-acetyl-alpha-D-glucosamine + diphosphate [RHEA:13509]
  alpha-D-glucosamine 1-phosphate + acetyl-CoA = N-acetyl-alpha-D-glucosamine 1-phosphate + CoA + H(+) [RHEA:13725]
